Organism: Massilia antarctica P8398, genome GCF_015689335.1 (Betaproteobacteria); 4 of 6 orthologous groups of one pathway present.

- PpsA, Phosphoenolpyruvate synthase/pyruvate phosphate dikinase (COG0574; EC 2.7.9.1;EC 2.7.9.2): IV454_RS26640 (WP_206088622.1, 810 aa)
  pyruvate + phosphate + ATP = phosphoenolpyruvate + AMP + diphosphate + H(+); pyruvate + ATP + H2O = phosphoenolpyruvate + AMP + phosphate + 2 H(+)
- PckG, Phosphoenolpyruvate carboxykinase, GTP-dependent (COG1274; EC 4.1.1.32): IV454_RS06560 (WP_206090811.1, 621 aa)
  oxaloacetate + GTP = phosphoenolpyruvate + GDP + CO2
- Fbp, Fructose-1,6-bisphosphatase (COG0158; EC 3.1.3.11): IV454_RS02170 (WP_206090004.1, 333 aa)
  beta-D-fructose 1,6-bisphosphate + H2O = beta-D-fructose 6-phosphate + phosphate
- SuhB, Archaeal fructose-1,6-bisphosphatase (COG0483; EC 3.1.3.11): IV454_RS24895 (WP_206088312.1, 279 aa), IV454_RS29345 (WP_206092898.1, 259 aa)
  beta-D-fructose 1,6-bisphosphate + H2O = beta-D-fructose 6-phosphate + phosphate
Not found in this genome: PckA (COG1866), FbpC (COG3855)

Pathway or system: Gluconeogenesis.
